A KEGG organism pathway
Organism: Bifidobacterium breve ACS-071-V-Sch8b (Prokaryotes > Bacteria > Actinomycetota > Bifidobacterium)
Genes are placed on KEGG's reference pathway by orthology. The organism may not use every step.

## Reaction sequence 1
(1) D-Glucose 1-phosphate => dTDP-glucose. dTTP + D-Glucose 1-phosphate <=> Diphosphate + dTDP-glucose (R02328, EC 2.7.7.24). Catalysed by glucose-1-phosphate thymidylyltransferase: rfbA (HMPREF9228_1883).
(2) dTDP-glucose => dTDP-4-oxo-6-deoxy-D-glucose. dTDP-glucose <=> dTDP-4-oxo-6-deoxy-D-glucose + H2O (R06513, EC 4.2.1.46). Catalysed by dTDP-glucose 4,6-dehydratase: rfbB (HMPREF9228_1885).
(3) dTDP-4-oxo-6-deoxy-D-glucose <=> dTDP-4-dehydro-beta-L-rhamnose (R06514, EC 5.1.3.13). Catalysed by dTDP-4-dehydrorhamnose 3,5-epimerase/reductase: HMPREF9228_1884.
(4) dTDP-4-dehydro-beta-L-rhamnose => dTDP-L-rhamnose. dTDP-L-rhamnose + NADP+ <=> dTDP-4-dehydro-beta-L-rhamnose + NADPH + H+ (R02777, EC 1.1.1.133). Catalysed by dTDP-4-dehydrorhamnose 3,5-epimerase/reductase: HMPREF9228_1884.

## Further reactions
  D-Glucose 1-phosphate <=> UDP-glucose. UTP + D-Glucose 1-phosphate <=> Diphosphate + UDP-glucose (R00289, EC 2.7.7.9). Catalysed by UTP--glucose-1-phosphate uridylyltransferase: HMPREF9228_0831.
  N-Acetyl-alpha-D-glucosamine 1-phosphate => UDP-N-acetyl-alpha-D-glucosamine. UTP + N-Acetyl-alpha-D-glucosamine 1-phosphate <=> Diphosphate + UDP-N-acetyl-alpha-D-glucosamine (R00416, EC 2.7.7.23). Catalysed by bifunctional UDP-N-acetylglucosamine pyrophosphorylase / glucosamine-1-phosphate N-acetyltransferase: glmU (HMPREF9228_1077).

## Other genes on the map
  galE (HMPREF9228_1636): UDP-glucose 4-epimerase [K01784; EC 5.1.3.2]
  glf (HMPREF9228_1868): UDP-galactopyranose mutase [K01854; EC 5.4.99.9]

## Compounds on the reference map, across all species
UDP-glucose; UDP-N-acetyl-alpha-D-glucosamine; UDP-alpha-D-galactose; D-Fructose 6-phosphate; GDP-mannose; D-Glucose 1-phosphate; CMP-N-acetylneuraminate; UDP-glucuronate; UDP-N-acetyl-D-galactosamine; N-Acetylneuraminate; D-Mannose 6-phosphate; GDP-L-fucose; CDP-glucose; UDP-D-galacturonate; D-Mannose 1-phosphate; N-Acetyl-D-mannosamine; dTDP-4-dehydro-beta-L-rhamnose; dTDP-glucose; UDP-N-acetyl-D-mannosamine; CDP-4-dehydro-6-deoxy-D-glucose; GDP-4-dehydro-6-deoxy-D-mannose; CDP-abequose; UDP-L-iduronate; GDP-6-deoxy-D-talose; GDP-6-deoxy-D-mannose; dTDP-6-deoxy-beta-L-talose; dTDP-L-rhamnose; CDP-3,6-dideoxy-D-glucose; CDP-3,6-dideoxy-D-mannose; UDP-alpha-D-galactofuranose; dTDP-4-amino-4,6-dideoxy-D-glucose; CDP-4-dehydro-3,6-dideoxy-D-glucose; dTDP-4-amino-4,6-dideoxy-D-galactose; N-Acetyl-alpha-D-glucosamine 1-phosphate; UDP-N-acetyl-2-amino-2-deoxy-D-glucuronate; UDP-2-acetamido-4-dehydro-2,6-dideoxyglucose; UDP-2-acetamido-4-amino-2,4,6-trideoxy-alpha-D-glucose; dTDP-4-acetamido-4,6-dideoxy-D-glucose; UDP-N-acetyl-D-mannosaminouronate; dTDP-D-fucose; dTDP-4-oxo-6-deoxy-D-glucose; dTDP-3-oxo-6-deoxy-D-glucose; dTDP-3-amino-3,6-dideoxy-D-glucose; UDP-N-acetyl-D-galactosaminuronic acid; CDP-4-dehydro-3,6-dideoxy-D-glucose epimer; CDP-ascarylose; UDP-2,3-diacetamido-2,3-dideoxy-alpha-D-glucuronate; UDP-2,3-diacetamido-2,3-dideoxy-alpha-D-mannuronate; UDP-2-acetamido-2,6-dideoxy-beta-L-arabino-hexos-4-ulose; dTDP-3-amino-3,6-dideoxy-alpha-D-galactopyranose; dTDP-3-dehydro-6-deoxy-alpha-D-galactopyranose; UDP-4-amino-4,6-dideoxy-N-acetyl-beta-L-altrosamine; UDP-2,4-bis(acetamido)-2,4,6-trideoxy-beta-L-altropyranose; 2,4-Bis(acetamido)-2,4,6-trideoxy-beta-L-altropyranose; Pseudaminic acid; CMP-pseudaminic acid; dTDP-3-acetamido-3,6-dideoxy-alpha-D-galactopyranose; UDP-2-acetamido-3-amino-2,3-dideoxy-alpha-D-glucuronate; UDP-2-acetamido-2-deoxy-alpha-D-ribo-hex-3-uluronate; dTDP-4-acetamido-4,6-dideoxy-alpha-D-galactose; GDP-4-dehydro-3,6-dideoxy-alpha-D-mannose; GDP-beta-L-colitose; GDP-4-amino-4,6-dideoxy-alpha-D-mannose; GDP-4-acetamido-4,6-dideoxy-alpha-D-mannose; dTDP-alpha-D-fucofuranose; UDP-2-acetamido-2,6-dideoxy-beta-L-talose; UDP-2-acetamido-2,6-dideoxy-beta-L-lyxo-4-hexulose; UDP-N-acetyl-beta-L-fucosamine; UDP-2-acetamido-2-deoxy-alpha-D-galacturonamide; UDP-2,3-dideoxy-2-acetamido-3-acetamidino-alpha-D-mannuronic acid; UDP-2-acetamido-4-(D-alanylamino)-2,4,6-trideoxy-alpha-D-glucopyranose; UDP-2-acetamido-4-(D-alanylamino)-2,4,6-trideoxy-alpha-D-mannopyranose; 2-Acetamido-4-(D-alanylamino)-2,4,6-trideoxy-D-mannopyranose; 5-N-Acetyl-7-N-(D-alanyl)-legionaminic acid; CMP-5-N-acetyl-7-N-(D-alanyl)-legionaminic acid; UDP-2,4-diacetamido-2,4,6-trideoxy-beta-L-idose; UDP-2,4-diacetamido-2,4,6-trideoxy-beta-L-gulose; 2,4-Diacetamido-2,4,6-trideoxy-beta-L-gulose; 5,7-Diacetamido-3,5,7,9-tetradeoxy-L-glycero-D-galacto-non-2-ulosonic acid; CMP-5,7-diacetamido-3,5,7,9-tetradeoxy-L-glycero-D-galacto-non-2-ulosonic acid; dTDP-3-acetamido-3,6-dideoxy-alpha-D-glucose; UDP-2-acetamido-2,6-dideoxy-beta-L-mannose; UDP-2-acetamido-2,6-dideoxy-beta-L-glucose; UDP-2-acetamido-2,6-dideoxy-alpha-D-galactose; UDP-2-acetamido-2,6-dideoxy-alpha-D-glucose; UDP-2,6-dideoxy-2-acetamidino-beta-L-galactose; UDP-4-amino-4,6-dideoxy-N-acetyl-beta-L-idosamine; GDP-N-formyl-alpha-D-perosamine; UDP-2-acetamido-4-amino-2,4,6-trideoxy-D-galactose; UDP-2-acetamido-2-deoxy-L-altruronic acid

The pathway described above: O-Antigen nucleotide sugar biosynthesis - Bifidobacterium breve ACS-071-V-Sch8b
KEGG pathway bbv00541
Class: Metabolism > Glycan biosynthesis and metabolism

The O-antigen is a repetitive glycan polymer with a repeat unit of two to six sugar residues, and comprises the outermost and immunogenic domain of the lipopolysaccharide (map00540). Most of the sugar residues are derived from nucleotide sugars and the genes for their biosynthesis seem to be well conserved among Gram-negative bacterial species. They include UDP-sugars synthesized from Glc-1P via UDP-Glc or from GlcNAc-1P via UDP-GlcNAc, GDP-sugars synthesized from Fru-6P via GDP-Man, and dTDP-sugars and CDP-sugars synthesized from Glc-1P via dTDP-Glc and CDP-Glc, respectively. CMP-sugars are also synthesized from UDP-GlcNAc. The O-antigen nucleotide sugar biosynthesis genes often form gene clusters with glycosyltransferase genes and other processing genes such as for translocation and polymerization.

## Modules complete in this genome
  dTDP-L-Rha biosynthesis, Glc-1P => dTDP-L-Rha (M00793)

## Related pathways
  Amino sugar and nucleotide sugar metabolism
